# Glycolysis / Gluconeogenesis - Halopseudomonas maritima
KEGG pathway harr00010
Organism: Halopseudomonas maritima (Prokaryotes > Bacteria > other Gammaproteobacteria > Halopseudomonas)
Derived from the reference map by orthology, which does not show that the pathway is active here.
Class: Metabolism > Carbohydrate metabolism

[Glycolysis, core module involving three-carbon compounds (module M00002, complete in this genome)]
1) Glycerone phosphate <=> D-Glyceraldehyde 3-phosphate. D-Glyceraldehyde 3-phosphate <=> Glycerone phosphate (R01015, EC 5.3.1.1). Catalysed by triosephosphate isomerase (TIM): tpiA (HV822_11575).
2) D-Glyceraldehyde 3-phosphate <=> 3-Phospho-D-glyceroyl phosphate. D-Glyceraldehyde 3-phosphate + Orthophosphate + NAD+ <=> 3-Phospho-D-glyceroyl phosphate + NADH + H+ (R01061, EC 1.2.1.12). Catalysed by glyceraldehyde 3-phosphate dehydrogenase (phosphorylating): HV822_16025.
3) 3-Phospho-D-glyceroyl phosphate <=> 3-Phospho-D-glycerate. ATP + 3-Phospho-D-glycerate <=> ADP + 3-Phospho-D-glyceroyl phosphate (R01512, EC 2.7.2.3). Catalysed by phosphoglycerate kinase: HV822_11320.
4) 3-Phospho-D-glycerate <=> 2-Phospho-D-glycerate. 2-Phospho-D-glycerate <=> 3-Phospho-D-glycerate (R01518, EC 5.4.2.12). Catalysed by 2,3-bisphosphoglycerate-independent phosphoglycerate mutase: gpmI (HV822_10495).
5) 2-Phospho-D-glycerate <=> Phosphoenolpyruvate. 2-Phospho-D-glycerate <=> Phosphoenolpyruvate + H2O (R00658, EC 4.2.1.11). Catalysed by enolase 1/2/3: eno (HV822_13610).
6) Phosphoenolpyruvate => Pyruvate. ATP + Pyruvate <=> ADP + Phosphoenolpyruvate (R00200, EC 2.7.1.40). Catalysed by pyruvate kinase: pyk (HV822_15030).

[Pyruvate oxidation, pyruvate => acetyl-CoA (module M00307, complete in this genome)]
1) Pyruvate + Thiamin diphosphate => 2-(alpha-Hydroxyethyl)thiamine diphosphate. Pyruvate + Thiamin diphosphate <=> 2-(alpha-Hydroxyethyl)thiamine diphosphate + CO2 (R00014, EC 1.2.4.1). Catalysed by pyruvate dehydrogenase E1 component: aceE (HV822_13645).
2) 2-(alpha-Hydroxyethyl)thiamine diphosphate + Enzyme N6-(lipoyl)lysine <=> [Dihydrolipoyllysine-residue acetyltransferase] S-acetyldihydrolipoyllysine + Thiamin diphosphate (R03270, EC 1.2.4.1). Catalysed by pyruvate dehydrogenase E1 component: aceE.
3) [Dihydrolipoyllysine-residue acetyltransferase] S-acetyldihydrolipoyllysine <=> Acetyl-CoA + Enzyme N6-(dihydrolipoyl)lysine. Acetyl-CoA + Enzyme N6-(dihydrolipoyl)lysine <=> CoA + [Dihydrolipoyllysine-residue acetyltransferase] S-acetyldihydrolipoyllysine (R02569, EC 2.3.1.12). Catalysed by pyruvate dehydrogenase E2 component (dihydrolipoyllysine-residue acetyltransferase): aceF (HV822_13640).
* Alternative to steps 1-3: Pyruvate => Acetyl-CoA. Pyruvate + CoA + NAD+ <=> Acetyl-CoA + CO2 + NADH + H+ (R00209, EC 1.2.1.104). Catalysed by pyruvate dehydrogenase E1 component: aceE; dihydrolipoyl dehydrogenase: lpdA (HV822_00720); pyruvate dehydrogenase E2 component (dihydrolipoyllysine-residue acetyltransferase): aceF.
4) Enzyme N6-(dihydrolipoyl)lysine <=> Enzyme N6-(lipoyl)lysine. Enzyme N6-(dihydrolipoyl)lysine + NAD+ <=> Enzyme N6-(lipoyl)lysine + NADH + H+ (R07618, EC 1.8.1.4). Catalysed by dihydrolipoyl dehydrogenase: lpdA.

[Glycolysis (Embden-Meyerhof pathway), glucose => pyruvate (module M00001, partly present)]
1) alpha-D-Glucose => alpha-D-Glucose 6-phosphate. Reaction R01786 or R02189 or R09085. No gene is listed for this step.
2) alpha-D-Glucose 6-phosphate <=> D-Fructose 6-phosphate (R13199, EC 5.3.1.9). Catalysed by glucose-6-phosphate isomerase: pgi (HV822_02490).
3) D-Fructose 6-phosphate => D-Fructose 1,6-bisphosphate. ATP + D-Fructose 6-phosphate <=> ADP + D-Fructose 1,6-bisphosphate (R00756, EC 2.7.1.11). Catalysed by ATP-dependent phosphofructokinase / diphosphate-dependent phosphofructokinase: HV822_14110.
4) D-Fructose 1,6-bisphosphate <=> Glycerone phosphate + D-Glyceraldehyde 3-phosphate (R01068, EC 4.1.2.13). Catalysed by fructose-bisphosphate aldolase, class II: fba (HV822_11325).
5) Glycerone phosphate <=> D-Glyceraldehyde 3-phosphate. Reaction R01015 (tpiA), as in step 1 of module M00002.
6) D-Glyceraldehyde 3-phosphate <=> 3-Phospho-D-glyceroyl phosphate. Reaction R01061 (HV822_16025), as in step 2 of module M00002.
7) 3-Phospho-D-glyceroyl phosphate <=> 3-Phospho-D-glycerate. Reaction R01512 (HV822_11320), as in step 3 of module M00002.
8) 3-Phospho-D-glycerate <=> 2-Phospho-D-glycerate. Reaction R01518 (gpmI), as in step 4 of module M00002.
9) 2-Phospho-D-glycerate <=> Phosphoenolpyruvate. Reaction R00658 (eno), as in step 5 of module M00002.
10) Phosphoenolpyruvate => Pyruvate. Reaction R00200 (pyk), as in step 6 of module M00002.

[Further reactions]
* Oxaloacetate => Phosphoenolpyruvate. ATP + Oxaloacetate <=> ADP + Phosphoenolpyruvate + CO2 (R00341, EC 4.1.1.49). Catalysed by phosphoenolpyruvate carboxykinase (ATP): HV822_05535.
* alpha-D-Glucose 6-phosphate <=> beta-D-Glucose 6-phosphate (R02739, EC 5.3.1.9). Catalysed by glucose-6-phosphate isomerase: pgi.
* alpha-D-Glucose 6-phosphate <=> beta-D-Fructose 6-phosphate (R02740, EC 5.3.1.9). Catalysed by glucose-6-phosphate isomerase: pgi.
* D-Fructose 6-phosphate <=> D-Fructose 1,6-bisphosphate. Diphosphate + D-Fructose 6-phosphate <=> Orthophosphate + D-Fructose 1,6-bisphosphate (R00764, EC 2.7.1.90). Catalysed by ATP-dependent phosphofructokinase / diphosphate-dependent phosphofructokinase: HV822_14110.
* Pyruvate <=> Phosphoenolpyruvate. ATP + Pyruvate + H2O <=> AMP + Phosphoenolpyruvate + Orthophosphate (R00199, EC 2.7.9.2). Catalysed by pyruvate, water dikinase: ppsA (HV822_17255).
* Acetate => Acetyl-CoA. ATP + Acetate + CoA <=> AMP + Diphosphate + Acetyl-CoA (R00235, EC 6.2.1.1). Catalysed by acetyl-CoA synthetase: acs (HV822_11750).
* Acetaldehyde <=> Acetate. Acetaldehyde + NAD+ + H2O <=> Acetate + NADH + H+ (R00710, EC 1.2.1.3). Catalysed by aldehyde dehydrogenase (NAD+): HV822_17140.
* Acetaldehyde <=> Acetate. Acetaldehyde + NADP+ + H2O <=> Acetate + NADPH + H+ (R00711, EC 1.2.1.-). Catalysed by aldehyde dehydrogenase: HV822_03515.
* Ethanol <=> Acetaldehyde. Ethanol + NAD+ <=> Acetaldehyde + NADH + H+ (R00754, EC 1.1.1.1). Catalysed by S-(hydroxymethyl)glutathione dehydrogenase / alcohol dehydrogenase: HV822_14890.
* D-Glucose 1-phosphate <=> alpha-D-Glucose 6-phosphate (R00959, EC 5.4.2.2). Catalysed by phosphomannomutase / phosphoglucomutase: HV822_09310.
* Ethanol <=> Acetaldehyde. Ethanol + 2 Ferricytochrome c <=> 2 Ferrocytochrome c + Acetaldehyde + 2 H+ (R05198, EC 1.1.2.8). Catalysed by alcohol dehydrogenase (cytochrome c): HV822_03610, exaA (HV822_03635).

[Modules complete in this genome]
* Glycolysis, core module involving three-carbon compounds (M00002)
* Pyruvate oxidation, pyruvate => acetyl-CoA (M00307)
